Pathway: Histidine metabolism - Allochromatium tepidum
KEGG pathway atep00340
Organism: Allochromatium tepidum (Prokaryotes > Bacteria > other Gammaproteobacteria > Allochromatium)
Genes are placed on KEGG's reference pathway by orthology. The organism may not use every step.
Class: Metabolism > Amino acid metabolism

Histidine biosynthesis, PRPP => histidine (module M00026, partly present):
Step 1: 5-Phospho-alpha-D-ribose 1-diphosphate <=> 1-(5-Phospho-D-ribosyl)-ATP. 1-(5-Phospho-D-ribosyl)-ATP + Diphosphate <=> ATP + 5-Phospho-alpha-D-ribose 1-diphosphate (R01071, EC 2.4.2.17). Catalysed by ATP phosphoribosyltransferase: hisG (Atep_25920); ATP phosphoribosyltransferase regulatory subunit: hisZ (Atep_18170).
Step 2: 1-(5-Phospho-D-ribosyl)-ATP => Phosphoribosyl-AMP. 1-(5-Phospho-D-ribosyl)-ATP + H2O <=> Phosphoribosyl-AMP + Diphosphate (R04035, EC 3.6.1.31). Catalysed by phosphoribosyl-ATP pyrophosphohydrolase: hisE (Atep_24700).
Step 3: Phosphoribosyl-AMP => 5-(5-Phospho-D-ribosylaminoformimino)-1-(5-phosphoribosyl)-imidazole-4-carboxamide. Reaction R04037. No gene is listed for this step.
Step 4: 5-(5-Phospho-D-ribosylaminoformimino)-1-(5-phosphoribosyl)-imidazole-4-carboxamide <=> N-(5'-Phospho-D-1'-ribulosylformimino)-5-amino-1-(5''-phospho-D-ribosyl)-4-imidazolecarboxamide (R04640, EC 5.3.1.16). Catalysed by phosphoribosylformimino-5-aminoimidazole carboxamide ribotide isomerase: Atep_24710.
Step 5: N-(5'-Phospho-D-1'-ribulosylformimino)-5-amino-1-(5''-phospho-D-ribosyl)-4-imidazolecarboxamide => D-erythro-1-(Imidazol-4-yl)glycerol 3-phosphate. N-(5'-Phospho-D-1'-ribulosylformimino)-5-amino-1-(5''-phospho-D-ribosyl)-4-imidazolecarboxamide + L-Glutamine <=> D-erythro-1-(Imidazol-4-yl)glycerol 3-phosphate + 1-(5'-Phosphoribosyl)-5-amino-4-imidazolecarboxamide + L-Glutamate (R04558, EC 4.3.2.10). Catalysed by imidazole glycerol-phosphate synthase: Atep_13830; imidazole glycerol-phosphate synthase subunit HisF: Atep_11290.
Step 6: D-erythro-1-(Imidazol-4-yl)glycerol 3-phosphate => 3-(Imidazol-4-yl)-2-oxopropyl phosphate. D-erythro-1-(Imidazol-4-yl)glycerol 3-phosphate <=> 3-(Imidazol-4-yl)-2-oxopropyl phosphate + H2O (R03457, EC 4.2.1.19). Catalysed by imidazoleglycerol-phosphate dehydratase: hisB (Atep_24720).
Step 7: 3-(Imidazol-4-yl)-2-oxopropyl phosphate <=> L-Histidinol phosphate. L-Histidinol phosphate + 2-Oxoglutarate <=> 3-(Imidazol-4-yl)-2-oxopropyl phosphate + L-Glutamate (R03243, EC 2.6.1.9). Catalysed by histidinol-phosphate aminotransferase: hisC2 (Atep_12160), hisC1 (Atep_25900).
Step 8: L-Histidinol phosphate => L-Histidinol. L-Histidinol phosphate + H2O <=> L-Histidinol + Orthophosphate (R03013, EC 3.1.3.15). Catalysed by histidinol-phosphatase: Atep_02870.
Step 9: L-Histidinol => L-Histidinal. L-Histidinol + NAD+ <=> L-Histidinal + NADH + H+ (R03012, EC 1.1.1.23). Catalysed by histidinol dehydrogenase: hisD (Atep_25910).
Step 10: L-Histidinal => L-Histidine. L-Histidinal + H2O + NAD+ <=> L-Histidine + NADH + H+ (R01163, EC 1.1.1.23). Catalysed by histidinol dehydrogenase: hisD.

Further reactions:
  L-Glutamate + L-Cysteine => gamma-L-Glutamyl-L-cysteine. ATP + L-Glutamate + L-Cysteine <=> ADP + Orthophosphate + gamma-L-Glutamyl-L-cysteine (R00894, EC 6.3.2.2). Catalysed by glutamate---cysteine ligase: gshA (Atep_05150).
  L-Histidine => Hercynine. L-Histidine + 3 S-Adenosyl-L-methionine + H+ <=> Hercynine + 3 S-Adenosyl-L-homocysteine (R01169, EC 2.1.1.44). Catalysed by L-histidine Nalpha-methyltransferase: Atep_09950.

Compounds on the reference map, across all species:
L-Glutamate; 2-Oxoglutarate; L-Aspartate; 5-Phospho-alpha-D-ribose 1-diphosphate; L-Histidine; Carnosine; Histamine; N-Formimino-L-glutamate; Urocanate; L-Histidinol; N-Formyl-L-aspartate; N-Formyl-L-glutamate; L-Histidinol phosphate; N(pi)-Methyl-L-histidine; beta-Alanyl-N(pi)-methyl-L-histidine; 3-(Imidazol-4-yl)-2-oxopropyl phosphate; L-Histidinal; 1-(5-Phospho-D-ribosyl)-ATP; Phosphoribosyl-AMP; Imidazole-4-acetate; Imidazol-5-yl-pyruvate; N-Formimino-L-aspartate; 4-Imidazolone-5-propanoate; 1-(5-Phosphoribosyl)imidazole-4-acetate; D-erythro-1-(Imidazol-4-yl)glycerol 3-phosphate; 1-(5'-Phosphoribosyl)-5-amino-4-imidazolecarboxamide; 5-(5-Phospho-D-ribosylaminoformimino)-1-(5-phosphoribosyl)-imidazole-4-carboxamide; N-(5'-Phospho-D-1'-ribulosylformimino)-5-amino-1-(5''-phospho-D-ribosyl)-4-imidazolecarboxamide; N-Methylhistamine; Imidazole-4-acetaldehyde; (1-Ribosylimidazole)-4-acetate; 4-Imidazolone-5-acetate; 4-(beta-Acetylaminoethyl)imidazole; Hydantoin-5-propionate; Imidazole lactate; Ergothioneine; Thiourocanic acid; 4-Oxoglutaramate; Hercynine; Methylimidazole acetaldehyde; Methylimidazoleacetic acid; N-Carbamyl-L-glutamate; Isoglutamine; Formylisoglutamine; Dihydrourocanate; S-(Hercyn-2-yl)-L-cysteine S-oxide; gamma-L-Glutamyl-S-(hercyn-2-yl)-L-cysteine S-oxide

Related pathways:
  Pentose phosphate pathway; Purine metabolism; Alanine, aspartate and glutamate metabolism
